Salvage Pathways of Pyrimidine Deoxyribonucleotides (SMP0479375)

Organism: Tatumella ptyseos ATCC 33301
Category: Metabolite Pathway / Metabolic
Propagated by homology from SMP0002073

Reactions among these elements
1. Thymidine + Adenosine triphosphate => 5-Thymidylic acid + Adenosine diphosphate + Hydrogen Ion; enzyme: thymidine kinase
2. Deoxycytidine + Water + Hydrogen Ion => Ammonium + Deoxyuridine; enzyme: cytidine deaminase
3. Deoxyuridine + Adenosine triphosphate => dUMP + Adenosine diphosphate; enzyme: thymidine kinase

Proteins
Thymidine kinase; Cytidine deaminase

Genes in the diagram
GTPT_2791, GTPT_1359, tdk, GTPT_2638, cdd

Compounds and other labels in the diagram
5-Thymidylic acid; Adenosine diphosphate; Adenosine triphosphate; Ammonium; Deoxycytidine; Deoxyribose 1-phosphate; Deoxyuridine; Hydrogen Ion; Magnesium; Phosphate; Potassium; Thymidine; Thymine; Uracil; Water

Description
The pathway begins with the introduction of deoxycytidine into the cytosol, either through a nupG symporter or a nupC symporter. Once inside it is deaminated when reacting with a water molecule, a hydrogen ion and a deoxycytidine deaminase resulting in the release of an ammonium and a deoxyuridine. Deoxyuridine can also be imported through a nupG symporter or a nupC symporter. Deoxyuridine can react with an ATP through a deoxyuridine kinase resulting in the release of a ADP , a hydrogen ion and a dUMP. Deoxyuridine can also react with a phosphate through a uracil phosphorylase resulting in the release of a uracil and a deoxy-alpha-D-ribose 1-phosphate. This compound in turn reacts with a thymine through a thymidine phosphorylase resulting in the release of a phosphate and a thymidine. Thymidine in turn reacts with an ATP through a thymidine kinase resulting in a release of an ADP, a hydrogen ion and a dTMP